Phosphatidylinositol phosphate biosynthesis in Columbina picui

Class: Phospholipid metabolism. Proteins placed by automatic annotation (unreviewed entries).

Member: phosphatidylinositol-4,5-bisphosphate 3-kinase (EC 2.7.1.153). Genes: Pik3cd (COLPIC_R12225, A0A7K4RS04), Pik3cg_1 (COLPIC_R05325, A0A7K4S9F6)
  a 1,2-diacyl-sn-glycero-3-phospho-(1D-myo-inositol-4,5-bisphosphate) + ATP = a 1,2-diacyl-sn-glycero-3-phospho-(1D-myo-inositol-3,4,5-trisphosphate) + ADP + H(+) [RHEA:21292]
